Organism: Arabidopsis thaliana
Source: MapMan bin assignment (MapMan store resource 532)

Genes assigned to this bin (1):
- AT5G14710 (proteasome assembly chaperone-like protein)

MapMan bin: Protein homeostasis > ubiquitin-proteasome system > 26S proteasome > 20S core particle > assembly > PAC3-PAC4 assembly chaperone dimer > component PAC3
Identifier: 19.2.5.1.3.2.1
Parent bin: Protein homeostasis > ubiquitin-proteasome system > 26S proteasome > 20S core particle > assembly > PAC3-PAC4 assembly chaperone dimer
